UMP biosynthesis via de novo pathway in Ramlibacter montanisoli

Class: Pyrimidine metabolism. Proteins placed by automatic annotation (unreviewed entries).

Sub-pathway: (S)-dihydroorotate from bicarbonate
Step 3 of 3: dihydroorotase (EC 3.5.2.3). Genes: pyrC (HK415_14325, A0A849K6P9)
  (S)-dihydroorotate + H2O = N-carbamoyl-L-aspartate + H(+) [RHEA:24296]

Sub-pathway: orotate from (S)-dihydroorotate (quinone route)
Step 1 of 1: dihydroorotate dehydrogenase (quinone) (EC 1.3.5.2). Genes: pyrD (HK415_06305, A0A849KDP9)
  (S)-dihydroorotate + a quinone = orotate + a quinol [RHEA:30187]

Sub-pathway: UMP from orotate
Step 2 of 2: orotidine-5'-phosphate decarboxylase (EC 4.1.1.23). Genes: pyrF (HK415_18000, A0A849KDP6)
  orotidine 5'-phosphate + H(+) = UMP + CO2 [RHEA:11596]
